A KEGG organism pathway
Organism: Corynebacterium terpenotabidum (Prokaryotes > Bacteria > Actinomycetota > Corynebacterium)
The steps and any description are KEGG's general ones. This genome's genes are matched to them by orthology.

[Reaction sequence 1]
1. L-Valine <=> 3-Methyl-2-oxobutanoic acid. L-Valine + 2-Oxoglutarate <=> 3-Methyl-2-oxobutanoic acid + L-Glutamate (R01214, EC 2.6.1.42). Catalysed by branched-chain amino acid aminotransferase: A606_04475.
2. 3-Methyl-2-oxobutanoic acid => 2-Dehydropantoate. 5,10-Methylenetetrahydrofolate + 3-Methyl-2-oxobutanoic acid + H2O <=> Tetrahydrofolate + 2-Dehydropantoate (R01226, EC 2.1.2.11). Catalysed by 3-methyl-2-oxobutanoate hydroxymethyltransferase: panB (A606_04335).
3. 2-Dehydropantoate <=> (R)-Pantoate. (R)-Pantoate + NADP+ <=> 2-Dehydropantoate + NADPH + H+ (R02472, EC 1.1.1.169). Catalysed by 2-dehydropantoate 2-reductase: A606_05375.
4. New starting compound: L-Aspartate => beta-Alanine. L-Aspartate <=> beta-Alanine + CO2 (R00489, EC 4.1.1.11). Catalysed by aspartate 1-decarboxylase: A606_01990.
5. (R)-Pantoate + beta-Alanine => Pantothenate. ATP + (R)-Pantoate + beta-Alanine <=> AMP + Diphosphate + Pantothenate (R02473, EC 6.3.2.1). Catalysed by pantoate--beta-alanine ligase: panC (A606_01985).

[Reaction sequence 2]
1. Pantothenate => D-4'-Phosphopantothenate. ATP + Pantothenate <=> ADP + D-4'-Phosphopantothenate (R03018, EC 2.7.1.33). Catalysed by type I pantothenate kinase: A606_07880.
2. D-4'-Phosphopantothenate => (R)-4'-Phosphopantothenoyl-L-cysteine. CTP + D-4'-Phosphopantothenate + L-Cysteine <=> CMP + Diphosphate + (R)-4'-Phosphopantothenoyl-L-cysteine (R04231, EC 6.3.2.5). Catalysed by phosphopantothenoylcysteine decarboxylase / phosphopantothenate---cysteine ligase: A606_05910.
3. (R)-4'-Phosphopantothenoyl-L-cysteine => Pantetheine 4'-phosphate. (R)-4'-Phosphopantothenoyl-L-cysteine <=> Pantetheine 4'-phosphate + CO2 (R03269, EC 4.1.1.36). Catalysed by phosphopantothenoylcysteine decarboxylase / phosphopantothenate---cysteine ligase: A606_05910.
4. Pantetheine 4'-phosphate <=> Dephospho-CoA. ATP + Pantetheine 4'-phosphate <=> Diphosphate + Dephospho-CoA (R03035, EC 2.7.7.3). Catalysed by pantetheine-phosphate adenylyltransferase: coaD (A606_07000).
5. Dephospho-CoA => CoA. ATP + Dephospho-CoA <=> ADP + CoA (R00130, EC 2.7.1.24). Catalysed by dephospho-CoA kinase: A606_05015.

[Further reactions]
* CoA + Apo-[acyl-carrier protein] => Acyl-carrier protein + Adenosine 3',5'-bisphosphate. CoA + Apo-[acyl-carrier protein] <=> Adenosine 3',5'-bisphosphate + Acyl-carrier protein (R01625, EC 2.7.8.7). Catalysed by holo-[acyl-carrier protein] synthase: acpS (A606_10710).
* Pyruvate => (S)-2-Acetolactate. (S)-2-Acetolactate + CO2 <=> 2 Pyruvate (R00226, EC 2.2.1.6). Catalysed by acetolactate synthase I/II/III large subunit: A606_07195; acetolactate synthase I/III small subunit: ilvH (A606_07190).
* (S)-2-Acetolactate => (R)-2,3-Dihydroxy-3-methylbutanoate. (R)-2,3-Dihydroxy-3-methylbutanoate + NADP+ <=> (S)-2-Acetolactate + NADPH + H+ (R04439, EC 1.1.1.86). Catalysed by ketol-acid reductoisomerase: A606_07185.
* (R)-2,3-Dihydroxy-3-methylbutanoate => 3-Methyl-2-oxobutanoic acid. (R)-2,3-Dihydroxy-3-methylbutanoate <=> 3-Methyl-2-oxobutanoic acid + H2O (R04441, EC 4.2.1.9). Catalysed by dihydroxy-acid dehydratase: A606_07210.
* 3-Ureidopropionate => beta-Alanine. 3-Ureidopropionate + H2O <=> beta-Alanine + CO2 + Ammonia (R00905, EC 3.5.1.6). Catalysed by beta-ureidopropionase / N-carbamoyl-L-amino-acid hydrolase: A606_03940.
* Pantetheine => Pantetheine 4'-phosphate. ATP + Pantetheine <=> ADP + Pantetheine 4'-phosphate (R02971, EC 2.7.1.33). Catalysed by type I pantothenate kinase: A606_07880.
* N-((R)-Pantothenoyl)-L-cysteine => (R)-4'-Phosphopantothenoyl-L-cysteine. ATP + N-((R)-Pantothenoyl)-L-cysteine <=> ADP + (R)-4'-Phosphopantothenoyl-L-cysteine (R04391, EC 2.7.1.33). Catalysed by type I pantothenate kinase: A606_07880.

This pathway is Pantothenate and CoA biosynthesis - Corynebacterium terpenotabidum.
KEGG pathway cter00770
Class: Metabolism > Metabolism of cofactors and vitamins

[Modules complete in this genome]
* Valine/isoleucine biosynthesis, pyruvate => valine / 2-oxobutanoate => isoleucine (M00019)
* Pantothenate biosynthesis, valine/L-aspartate => pantothenate (M00119)
* Coenzyme A biosynthesis, pantothenate => CoA (M00120)
